MapMan bin: Cellular respiration > oxidative phosphorylation > NADH dehydrogenase complex > non-core modules > alpha subcomplex > component NDUFA11/B14.7
Species: Manihot esculenta
Database: MapMan bin assignment (MapMan store resource 540)
Identifier: 2.4.1.4.1.9
Parent bin: Cellular respiration > oxidative phosphorylation > NADH dehydrogenase complex > non-core modules > alpha subcomplex

Genes assigned to this bin (2):
- LOC110621629 (outer envelope pore protein 16-3, chloroplastic/mitochondrial)
- LOC110622847 (outer envelope pore protein 16-3, chloroplastic/mitochondrial)
